Methylglyoxal degradation in Imhoffiella purpurea

Class: Secondary metabolite metabolism. Proteins placed by automatic annotation (unreviewed entries).

Sub-pathway: (R)-lactate from methylglyoxal
Step 1 of 2: lactoylglutathione lyase (EC 4.4.1.5). Genes: D779_1821 (W9VBN6)
  (R)-S-lactoylglutathione = methylglyoxal + glutathione [RHEA:19069]
Step 2 of 2: hydroxyacylglutathione hydrolase (EC 3.1.2.6). Genes: gloB (D779_3610, W9VT50)
  an S-(2-hydroxyacyl)glutathione + H2O = a 2-hydroxy carboxylate + glutathione + H(+) [RHEA:21864]
